Hydrogen sulfide biosynthesis in Scheffersomyces stipitis CBS 6054

Class: Sulfur metabolism. Proteins placed by automatic annotation (unreviewed entries).

Sub-pathway: sulfite from sulfate
Step 1 of 3: sulfate adenylyltransferase (EC 2.7.7.4). Genes: MET3 (PICST_75451, A3GI41)
  sulfate + ATP + H(+) = adenosine 5'-phosphosulfate + diphosphate [RHEA:18133]
Step 2 of 3: adenylyl-sulfate kinase (EC 2.7.1.25). Genes: KAP1 (PICST_90976, A3LZE9)
  adenosine 5'-phosphosulfate + ATP = 3'-phosphoadenylyl sulfate + ADP + H(+) [RHEA:24152]
